Organism: Wallemia hederae. Proteins placed by automatic annotation (unreviewed entries).

Sub-pathway: prephenate from chorismate
Step 1 of 1: chorismate mutase (EC 5.4.99.5). Genes: E3P99_03923 (A0A4V4LSA8)
  chorismate = prephenate [RHEA:13897]

Pathway: prephenate biosynthesis (metabolic intermediate biosynthesis) in Wallemia hederae.
